Fatty acid beta-oxidation in Leisingera methylohalidivorans DSM 14336

Class: Lipid metabolism. Proteins placed by automatic annotation (unreviewed entries).

Member: 3-hydroxyacyl-CoA dehydrogenase (EC 1.1.1.35). Genes: METH_03610 (V9VRI0), METH_07170 (V9VT48)
  a (3S)-3-hydroxyacyl-CoA + NAD(+) = a 3-oxoacyl-CoA + NADH + H(+) [RHEA:22432]
Other members. Genes: METH_05465 (V9VSE1)
